trehalose biosynthesis VI

Organism: Zea mays Oh43
Source: MaizeGDB_E2P2_Oh43 E2P2 pathway table (computationally predicted pathway/genome database)

Identifier: PWY-5983
Pathway class: Trehalose Biosynthesis
Expected taxonomic range: Thermotogae; Archaea

Reaction steps:
1. an NDP-α-D-glucose + D-glucopyranose <=> α,α-trehalose + a nucleoside diphosphate + H+ (EC 2.4.1.245; RXN-9603)
   enzyme: alpha,alpha-trehalose synthase, encoded by Zm00039ab129670

Genes (1): Zm00039ab129670
